EMBL GEMs Neptuniibacter caesariensis MED92: Citric Acid Cycle
Organism: Neptuniibacter caesariensis MED92
12 reactions and 14 genes.
The model file names no subsystems; reactions are grouped by the subsystem or pathway that their identifiers have in BiGG, VMH, KEGG or MetaCyc, so a group may be only a fragment of its pathway.

1. Oxoglutarate dehydrogenase (dihydrolipoamide S-succinyltransferase), EC 2.3.1.61
   Coenzyme A + S Succinyldihydrolipoamide → Succinyl-CoA + Dihydrolipoamide  (cytosol)
   Genes: WP_007020167.1

2. Succinyl-CoA synthetase (ADP-forming), EC 6.2.1.5
   ATP + Coenzyme A + Succinate ⇌ ADP + Phosphate + Succinyl-CoA  (cytosol)
   Genes: WP_007020164.1 and WP_007020165.1

3. Fumarase, EC 4.2.1.2
   Fumarate + H2O ⇌ L-Malate  (cytosol)
   Genes: WP_007020650.1 or WP_007022383.1

4. Malate dehydrogenase, EC 1.1.1.37
   L-Malate + Nicotinamide adenine dinucleotide ⇌ H+ + Nicotinamide adenine dinucleotide - reduced + Oxaloacetate  (cytosol)
   Genes: WP_007019633.1

5. Citrate synthase, EC 2.3.3.3
   Acetyl-CoA + H2O + Oxaloacetate → Citrate + Coenzyme A + H+  (cytosol)
   Genes: WP_007020172.1

6. Aconitase, EC 4.2.1.3
   Citrate ⇌ Isocitrate  (cytosol)
   Genes: WP_007019466.1 or WP_007019467.1

7. Aconitase (half-reaction B, Isocitrate hydro-lyase), EC 4.2.1.3
   Cis-Aconitate + H2O ⇌ Isocitrate  (cytosol)
   Genes: WP_007019466.1 or WP_007019467.1

8. Isocitrate dehydrogenase (NADP), EC 1.1.1.42
   Isocitrate + Nicotinamide adenine dinucleotide phosphate ⇌ 2-Oxoglutarate + CO2 + Nicotinamide adenine dinucleotide phosphate - reduced  (cytosol)
   Genes: WP_007019541.1 or WP_007019825.1

9. 2-Oxogluterate dehydrogenase, EC 2.3.1.61
   2-Oxoglutarate + Coenzyme A + Nicotinamide adenine dinucleotide → CO2 + Nicotinamide adenine dinucleotide - reduced + Succinyl-CoA  (cytosol)
   Genes: WP_007020166.1 and WP_007020167.1 and WP_007020168.1

10. Aconitase (half-reaction A, Citrate hydro-lyase), EC 4.2.1.3
   Citrate ⇌ Cis-Aconitate + H2O  (cytosol)
   Genes: WP_007019466.1 or WP_007019467.1

11. Malate dehydrogenase (ubiquinone 8 as acceptor)
   L-Malate + Ubiquinone-8 → Oxaloacetate + Ubiquinol-8  (cytosol)
   Genes: WP_007022793.1

12. Malate dehydrogenase (menaquinone 8 as acceptor)
   L-Malate + Menaquinone 8 → Menaquinol 8 + Oxaloacetate  (cytosol)
   Genes: WP_007022793.1